Lipoic acid metabolism - Paenibacillus sp. JDR-2
KEGG pathway pjd00785
Organism: Paenibacillus sp. JDR-2 (Prokaryotes > Bacteria > Bacilli > Paenibacillus)
The steps and any description are KEGG's general ones. This genome's genes are matched to them by orthology.
Class: Metabolism > Metabolism of cofactors and vitamins

## Pyruvate oxidation, pyruvate => acetyl-CoA (module M00307, complete in this genome)
(1) Pyruvate + Thiamin diphosphate => 2-(alpha-Hydroxyethyl)thiamine diphosphate. Pyruvate + Thiamin diphosphate <=> 2-(alpha-Hydroxyethyl)thiamine diphosphate + CO2 (R00014, EC 1.2.4.1). Catalysed by pyruvate dehydrogenase E1 component subunit alpha: Pjdr2_2650; pyruvate dehydrogenase E1 component subunit beta: Pjdr2_2651.
(2) 2-(alpha-Hydroxyethyl)thiamine diphosphate + Enzyme N6-(lipoyl)lysine <=> [Dihydrolipoyllysine-residue acetyltransferase] S-acetyldihydrolipoyllysine + Thiamin diphosphate (R03270, EC 1.2.4.1). Catalysed by pyruvate dehydrogenase E1 component subunit alpha: Pjdr2_2650; pyruvate dehydrogenase E1 component subunit beta: Pjdr2_2651.
(3) [Dihydrolipoyllysine-residue acetyltransferase] S-acetyldihydrolipoyllysine => Acetyl-CoA + Enzyme N6-(dihydrolipoyl)lysine. Acetyl-CoA + Enzyme N6-(dihydrolipoyl)lysine <=> CoA + [Dihydrolipoyllysine-residue acetyltransferase] S-acetyldihydrolipoyllysine (R02569, EC 2.3.1.12). Catalysed by pyruvate dehydrogenase E2 component (dihydrolipoyllysine-residue acetyltransferase): Pjdr2_2652.
Alternative to steps 1-3: Pyruvate => Acetyl-CoA. Pyruvate + CoA + NAD+ <=> Acetyl-CoA + CO2 + NADH + H+ (R00209, EC 1.2.1.104). Catalysed by pyruvate dehydrogenase E1 component subunit alpha: Pjdr2_2650; pyruvate dehydrogenase E1 component subunit beta: Pjdr2_2651; dihydrolipoyl dehydrogenase: Pjdr2_2320, Pjdr2_2653, Pjdr2_1144; pyruvate dehydrogenase E2 component (dihydrolipoyllysine-residue acetyltransferase): Pjdr2_2652.
(4) Enzyme N6-(dihydrolipoyl)lysine <=> Enzyme N6-(lipoyl)lysine. Enzyme N6-(dihydrolipoyl)lysine + NAD+ <=> Enzyme N6-(lipoyl)lysine + NADH + H+ (R07618, EC 1.8.1.4). Catalysed by dihydrolipoyl dehydrogenase: Pjdr2_2320, Pjdr2_2653, Pjdr2_1144.

## Lipoic acid biosynthesis, plants and bacteria, octanoyl-ACP => dihydrolipoyl-E2/H (module M00881, complete in this genome)
(1) Octanoyl-[acp] => [Lipoyl-carrier protein E2]-N6-octanoyl-L-lysine. Octanoyl-[acp] + Lipoyl-carrier protein E2 <=> [Lipoyl-carrier protein E2]-N6-octanoyl-L-lysine + Acyl-carrier protein (R12427, EC 2.3.1.181). Catalysed by lipoyl(octanoyl) transferase: Pjdr2_2324.
(2) [Lipoyl-carrier protein E2]-N6-octanoyl-L-lysine => Enzyme N6-(dihydrolipoyl)lysine. [Lipoyl-carrier protein E2]-N6-octanoyl-L-lysine + [Fe-S] cluster scaffold protein carrying a [4Fe-4S]2+ cluster + 2 S-Adenosyl-L-methionine + 2 Reduced [2Fe-2S] ferredoxin + 8 H+ <=> Enzyme N6-(dihydrolipoyl)lysine + [Fe-S] cluster scaffold protein + 2 Hydrogen sulfide + 4 Fe2+ + 2 L-Methionine + 2 5'-Deoxyadenosine + 2 Oxidized [2Fe-2S] ferredoxin (R12423, EC 2.8.1.8). Catalysed by lipoyl synthase: Pjdr2_1203.
(3) From the substrate of step 1: Octanoyl-[acp] => [Glycine cleavage system H]-N6-octanoyl-L-lysine. Octanoyl-[acp] + Glycine cleavage system H <=> [Glycine cleavage system H]-N6-octanoyl-L-lysine + Acyl-carrier protein (R12428, EC 2.3.1.181). Catalysed by lipoyl(octanoyl) transferase: Pjdr2_2324.
(4) [Glycine cleavage system H]-N6-octanoyl-L-lysine => Dihydrolipoylprotein. [Glycine cleavage system H]-N6-octanoyl-L-lysine + [Fe-S] cluster scaffold protein carrying a [4Fe-4S]2+ cluster + 2 S-Adenosyl-L-methionine + 2 Reduced [2Fe-2S] ferredoxin + 8 H+ <=> Dihydrolipoylprotein + [Fe-S] cluster scaffold protein + 2 Hydrogen sulfide + 4 Fe2+ + 2 L-Methionine + 2 5'-Deoxyadenosine + 2 Oxidized [2Fe-2S] ferredoxin (R12424, EC 2.8.1.8). Catalysed by lipoyl synthase: Pjdr2_1203.

## Further reactions
Dihydrolipoylprotein => Enzyme N6-(dihydrolipoyl)lysine. Dihydrolipoylprotein + Lipoyl-carrier protein E2 <=> Glycine cleavage system H + Enzyme N6-(dihydrolipoyl)lysine (R12432, EC 2.3.1.204). Catalysed by lipoyl-[GcvH]:protein N-lipoyltransferase: Pjdr2_5950.
Dihydrolipoylprotein <=> Lipoylprotein. Dihydrolipoylprotein + NAD+ <=> Lipoylprotein + NADH + H+ (R03815, EC 1.8.1.4). Catalysed by dihydrolipoyl dehydrogenase: Pjdr2_2320, Pjdr2_2653, Pjdr2_1144.
2-Oxoglutarate + Thiamin diphosphate => 3-Carboxy-1-hydroxypropyl-ThPP. 2-Oxoglutarate + Thiamin diphosphate <=> 3-Carboxy-1-hydroxypropyl-ThPP + CO2 (R00621, EC 1.2.4.2). Catalysed by 2-oxoglutarate dehydrogenase E1 component: Pjdr2_4724.
3-Carboxy-1-hydroxypropyl-ThPP + Enzyme N6-(lipoyl)lysine <=> [Dihydrolipoyllysine-residue succinyltransferase] S-succinyldihydrolipoyllysine + Thiamin diphosphate (R03316, EC 1.2.4.2). Catalysed by 2-oxoglutarate dehydrogenase E1 component: Pjdr2_4724.
Links Thiamin diphosphate + 3-Methyl-2-oxobutanoic acid and 2-Methyl-1-hydroxypropyl-ThPP. 3-Methyl-2-oxobutanoic acid + Thiamin diphosphate <=> 2-Methyl-1-hydroxypropyl-ThPP + CO2 (R07599, EC 1.2.4.4). Catalysed by 2-oxoisovalerate dehydrogenase E1 component subunit alpha: Pjdr2_2321; 2-oxoisovalerate dehydrogenase E1 component subunit beta: Pjdr2_2322.
Links 2-Methyl-1-hydroxypropyl-ThPP + Enzyme N6-(lipoyl)lysine and Thiamin diphosphate + [Dihydrolipoyllysine-residue (2-methylpropanoyl)transferase] S-(2-methylpropanoyl)dihydrolipoyllysine. 2-Methyl-1-hydroxypropyl-ThPP + Enzyme N6-(lipoyl)lysine <=> [Dihydrolipoyllysine-residue (2-methylpropanoyl)transferase] S-(2-methylpropanoyl)dihydrolipoyllysine + Thiamin diphosphate (R07600, EC 1.2.4.4). Catalysed by 2-oxoisovalerate dehydrogenase E1 component subunit alpha: Pjdr2_2321; 2-oxoisovalerate dehydrogenase E1 component subunit beta: Pjdr2_2322.
Links Thiamin diphosphate + 4-Methyl-2-oxopentanoate and 3-Methyl-1-hydroxybutyl-ThPP. 4-Methyl-2-oxopentanoate + Thiamin diphosphate <=> 3-Methyl-1-hydroxybutyl-ThPP + CO2 (R07601, EC 1.2.4.4). Catalysed by 2-oxoisovalerate dehydrogenase E1 component subunit alpha: Pjdr2_2321; 2-oxoisovalerate dehydrogenase E1 component subunit beta: Pjdr2_2322.
Links 3-Methyl-1-hydroxybutyl-ThPP + Enzyme N6-(lipoyl)lysine and Thiamin diphosphate + [Dihydrolipoyllysine-residue (2-methylpropanoyl)transferase] S-(3-methylbutanoyl)dihydrolipoyllysine. 3-Methyl-1-hydroxybutyl-ThPP + Enzyme N6-(lipoyl)lysine <=> [Dihydrolipoyllysine-residue (2-methylpropanoyl)transferase] S-(3-methylbutanoyl)dihydrolipoyllysine + Thiamin diphosphate (R07602, EC 1.2.4.4). Catalysed by 2-oxoisovalerate dehydrogenase E1 component subunit alpha: Pjdr2_2321; 2-oxoisovalerate dehydrogenase E1 component subunit beta: Pjdr2_2322.
Links Thiamin diphosphate + (S)-3-Methyl-2-oxopentanoic acid and 2-Methyl-1-hydroxybutyl-ThPP. (S)-3-Methyl-2-oxopentanoic acid + Thiamin diphosphate <=> 2-Methyl-1-hydroxybutyl-ThPP + CO2 (R07603, EC 1.2.4.4). Catalysed by 2-oxoisovalerate dehydrogenase E1 component subunit alpha: Pjdr2_2321; 2-oxoisovalerate dehydrogenase E1 component subunit beta: Pjdr2_2322.
Links 2-Methyl-1-hydroxybutyl-ThPP + Enzyme N6-(lipoyl)lysine and Thiamin diphosphate + [Dihydrolipoyllysine-residue (2-methylpropanoyl)transferase] S-(2-methylbutanoyl)dihydrolipoyllysine. 2-Methyl-1-hydroxybutyl-ThPP + Enzyme N6-(lipoyl)lysine <=> [Dihydrolipoyllysine-residue (2-methylpropanoyl)transferase] S-(2-methylbutanoyl)dihydrolipoyllysine + Thiamin diphosphate (R07604, EC 1.2.4.4). Catalysed by 2-oxoisovalerate dehydrogenase E1 component subunit alpha: Pjdr2_2321; 2-oxoisovalerate dehydrogenase E1 component subunit beta: Pjdr2_2322.
[Dihydrolipoyllysine-residue succinyltransferase] S-glutaryldihydrolipoyllysine => Enzyme N6-(dihydrolipoyl)lysine + Glutaryl-CoA. Glutaryl-CoA + Enzyme N6-(dihydrolipoyl)lysine <=> CoA + [Dihydrolipoyllysine-residue succinyltransferase] S-glutaryldihydrolipoyllysine (R02571, EC 2.3.1.61). Catalysed by 2-oxoglutarate dehydrogenase E2 component (dihydrolipoamide succinyltransferase): Pjdr2_4725.
[Dihydrolipoyllysine-residue succinyltransferase] S-succinyldihydrolipoyllysine => Succinyl-CoA + Enzyme N6-(dihydrolipoyl)lysine. Succinyl-CoA + Enzyme N6-(dihydrolipoyl)lysine <=> CoA + [Dihydrolipoyllysine-residue succinyltransferase] S-succinyldihydrolipoyllysine (R02570, EC 2.3.1.61). Catalysed by 2-oxoglutarate dehydrogenase E2 component (dihydrolipoamide succinyltransferase): Pjdr2_4725.
(R)-Lipoate => Lipoyl-AMP. ATP + (R)-Lipoate <=> Diphosphate + Lipoyl-AMP (R07770, EC 6.3.1.20). Catalysed by lipoate---protein ligase: Pjdr2_2172.
Octanoic acid => [Lipoyl-carrier protein E2]-N6-octanoyl-L-lysine. ATP + Octanoic acid + Lipoyl-carrier protein E2 <=> [Lipoyl-carrier protein E2]-N6-octanoyl-L-lysine + AMP + Diphosphate (R12429, EC 6.3.1.20). Catalysed by lipoate---protein ligase: Pjdr2_2172.
(R)-Lipoate => Lipoylprotein. ATP + (R)-Lipoate + Glycine cleavage system H <=> Lipoylprotein + AMP + Diphosphate (R12433, EC 6.3.1.20). Catalysed by lipoate---protein ligase: Pjdr2_2172.
Dihydrolipoate => Dihydrolipoyl-AMP. ATP + Dihydrolipoate <=> Dihydrolipoyl-AMP + Diphosphate (R12434). Catalysed by lipoate---protein ligase: Pjdr2_2172.
(R)-Lipoate => Enzyme N6-(lipoyl)lysine. ATP + (R)-Lipoate + Lipoyl-carrier protein E2 <=> Enzyme N6-(lipoyl)lysine + AMP + Diphosphate (R12449, EC 6.3.1.20). Catalysed by lipoate---protein ligase: Pjdr2_2172.

## Compounds on the reference map, across all species
CO2; Ammonia; Pyruvate; Acetyl-CoA; 2-Oxoglutarate; Glycine; Thiamin diphosphate; Succinyl-CoA; Tetrahydrofolate; 3-Methyl-2-oxobutanoic acid; 5,10-Methylenetetrahydrofolate; 4-Methyl-2-oxopentanoate; 2-Oxoadipate; Glutaryl-CoA; 2-Methylpropanoyl-CoA; (S)-3-Methyl-2-oxopentanoic acid; [Protein]-S8-aminomethyldihydrolipoyllysine; Octanoyl-CoA; Lipoylprotein; Dihydrolipoate; 3-Methylbutanoyl-CoA; Dihydrolipoylprotein; 2-(alpha-Hydroxyethyl)thiamine diphosphate; 3-Carboxy-1-hydroxypropyl-ThPP; Octanoyl-[acp]; [Dihydrolipoyllysine-residue succinyltransferase] S-glutaryldihydrolipoyllysine; Octanoic acid; Enzyme N6-(lipoyl)lysine; Enzyme N6-(dihydrolipoyl)lysine; 3-Methyl-1-hydroxybutyl-ThPP; [Dihydrolipoyllysine-residue (2-methylpropanoyl)transferase] S-(3-methylbutanoyl)dihydrolipoyllysine; 2-Methyl-1-hydroxypropyl-ThPP; [Dihydrolipoyllysine-residue (2-methylpropanoyl)transferase] S-(2-methylpropanoyl)dihydrolipoyllysine; 2-Methyl-1-hydroxybutyl-ThPP; [Dihydrolipoyllysine-residue (2-methylpropanoyl)transferase] S-(2-methylbutanoyl)dihydrolipoyllysine; (S)-2-Methylbutanoyl-CoA; Lipoyl-AMP; (R)-Lipoate; [Dihydrolipoyllysine-residue succinyltransferase] S-succinyldihydrolipoyllysine; [Dihydrolipoyllysine-residue acetyltransferase] S-acetyldihydrolipoyllysine; [Glycine cleavage system H]-N6-octanoyl-L-lysine; [Lipoyl-carrier protein E2]-N6-octanoyl-L-lysine; Dihydrolipoyl-AMP; 4-Carboxy-1-hydroxybutyryl-ThPP

## Modules complete in this genome
Pyruvate oxidation, pyruvate => acetyl-CoA (M00307)
Lipoic acid biosynthesis, plants and bacteria, octanoyl-ACP => dihydrolipoyl-E2/H (M00881)

## Related pathways
Citrate cycle (TCA cycle); Fatty acid biosynthesis; Glycine, serine and threonine metabolism; Valine, leucine and isoleucine degradation; Lysine degradation; Pyruvate metabolism
